Sesquiterpenoid and triterpenoid biosynthesis in Kluyveromyces lactis
Subsystem of ecModel_batch_curated (Yeast-Species-GEMs, ec_Kluyveromyces_lactis_GEM), a genome-scale metabolic model of Kluyveromyces lactis. It holds 3 reactions and 2 genes.

1. squalene epoxidase (NAD), EC 1.14.14.17
   H+ + NADH + oxygen + squalene => (S)-2,3-epoxysqualene + H2O + NAD  (endoplasmic reticulum)
   Genes: ERG1

2. squalene epoxidase (NADP), EC 1.14.14.17
   H+ + NADPH + oxygen + squalene => (S)-2,3-epoxysqualene + H2O + NADP(+)  (endoplasmic reticulum)
   Genes: ERG1

3. squalene synthase, EC 2.5.1.21
   2 farnesyl diphosphate + H+ + NADPH => 2 diphosphate + NADP(+) + squalene  (cytoplasm)
   Genes: ERG9

Genes: ERG1, ERG9